AGORA2 Lactobacillus pontis DSM 8475: Glycolysis/gluconeogenesis
Organism: Lactobacillus pontis DSM 8475
20 reactions and 27 genes.
Reactions are grouped by the subsystem they have in other AGORA2 strains.

1. Acetyl Coenzyme A Synthetase, EC 6.2.1.1
   Acetate + ATP + CoA → Acetyl-CoA + AMP + Diphosphate  (cytoplasm)

2. pyruvate dehydrogenase (dihydrolipoamide) reversible, EC 2.3.1.12
   S-Acetyldihydrolipoamide + CoA ⇌ Acetyl-CoA + dihydrolipoamide  (cytoplasm)
   Genes: FD34_RS07220

3. pyruvate dehydrogenase (dihydrolipoamide dehydrogenase), EC 1.8.1.4
   dihydrolipoamide + NAD+ → H+ + lipoamide + NADH  (cytoplasm)
   Genes: FD34_RS07225

4. alcohol dehydrogenase (ethanol), EC 1.1.1.1, 1.1.1.71
   Ethanol + NAD+ ⇌ Acetaldehyde + H+ + NADH  (cytoplasm)
   Genes: FD34_RS00145 or FD34_RS05225 or FD34_RS06185 or FD34_RS00915 or FD34_RS05260

5. Enolase, EC 4.2.1.11
   D-Glycerate 2-phosphate ⇌ H2O + Phosphoenolpyruvate  (cytoplasm)
   Genes: FD34_RS03820

6. Pyruvate Kinase, EC 2.7.1.40
   ADP + H+ + Phosphoenolpyruvate → ATP + Pyruvate  (cytoplasm)
   Genes: FD34_RS07695

7. L-Lactate Dehydrogenase, EC 1.1.1.27
   L-lactate + NAD+ ⇌ H+ + NADH + Pyruvate  (cytoplasm)
   Genes: FD34_RS02605 or FD34_RS07550 or FD34_RS03085 or FD34_RS08095 or FD34_RS05685 or FD34_RS00575

8. phosphoenolpyruvate synthase, EC 2.7.9.2
   ATP + H2O + Pyruvate → AMP + 2 H+ + Phosphoenolpyruvate + phosphate  (cytoplasm)
   Genes: FD34_RS03555

9. aldose 1-epimerase (glucose), reversible, EC 5.1.3.3
   beta D-glucose ⇌ D-glucose  (cytoplasm)
   Genes: FD34_RS01190 or FD34_RS00130

10. Hexokinase (D-Glucose:ATP), EC 2.7.1.1, 2.7.1.2
   ATP + D-glucose → ADP + D-Glucose 6-phosphate + H+  (cytoplasm)
   Genes: FD34_RS03375

11. alpha-D-Glucose 6-phosphate ketol-isomerase, EC 5.3.1.9
   D-Glucose 6-phosphate ⇌ beta-D-glucose 6-phosphate  (cytoplasm)
   Genes: FD34_RS02175

12. beta-D-Glucose 6-phosphate ketol-isomerase, EC 5.3.1.9
   beta-D-glucose 6-phosphate ⇌ D-Fructose 6-phosphate  (cytoplasm)
   Genes: FD34_RS02175

13. Phosphofructokinase, EC 2.7.1.11
   ATP + D-Fructose 6-phosphate → ADP + D-Fructose 1,6-bisphosphate + H+  (cytoplasm)

14. Glucose-6-Phosphate Isomerase, EC 5.3.1.9
   D-Glucose 6-phosphate ⇌ D-Fructose 6-phosphate  (cytoplasm)
   Genes: FD34_RS02175

15. phosphoglucomutase, EC 5.4.2.2
   beta D-Glucose 1-phosphate ⇌ beta-D-glucose 6-phosphate  (cytoplasm)
   Genes: FD34_RS06355

16. ATPD-glucose 6-phosphotransferase, EC 2.7.1.1
   ATP + beta D-glucose → ADP + beta-D-glucose 6-phosphate + H+  (cytoplasm)
   Genes: FD34_RS03375

17. Phosphoglycerate Mutase, EC 5.4.2.1, 5.4.2.11, 5.4.2.12
   D-Glycerate 2-phosphate ⇌ 3-Phospho-D-glycerate  (cytoplasm)
   Genes: FD34_RS02725 or FD34_RS05365

18. Phosphoglycerate Kinase, EC 2.7.2.3
   3-Phospho-D-glycerate + ATP ⇌ 3-Phospho-D-glyceroyl phosphate + ADP  (cytoplasm)
   Genes: FD34_RS03810

19. Glyceraldehyde-3-Phosphate Dehydrogenase, EC 1.2.1.12, 1.2.1.59
   Glyceraldehyde 3-phosphate + NAD+ + phosphate ⇌ 3-Phospho-D-glyceroyl phosphate + H+ + NADH  (cytoplasm)
   Genes: FD34_RS03805

20. Triose-Phosphate Isomerase, EC 5.3.1.1
   Dihydroxyacetone phosphate ⇌ Glyceraldehyde 3-phosphate  (cytoplasm)
   Genes: FD34_RS03815 or FD34_RS01350

Genes: FD34_RS00145, FD34_RS05225, FD34_RS06185, FD34_RS00915, FD34_RS05260, FD34_RS03820, FD34_RS02175, FD34_RS01190, FD34_RS00130, FD34_RS03805, FD34_RS03375, FD34_RS02605, FD34_RS07550, FD34_RS03085, FD34_RS08095, FD34_RS05685, FD34_RS00575, FD34_RS07220, FD34_RS07225, FD34_RS03810, FD34_RS02725, FD34_RS05365, FD34_RS06355, FD34_RS03555, FD34_RS07695, FD34_RS03815, FD34_RS01350